EMBL GEMs Lactobacillus composti DSM 18527 JCM 14202: Murein Biosynthesis
Organism: Lactobacillus composti DSM 18527 JCM 14202
4 reactions and 2 genes.
The model file names no subsystems; reactions are grouped by the subsystem or pathway that their identifiers have in BiGG, VMH, KEGG or MetaCyc, so a group may be only a fragment of its pathway.

1. Murein polymerizing transglycosylase (MPTG)
   2 Undecaprenyl-diphospho-N-acetylmuramoyl-(N-acetylglucosamine)-L-ala-D-glu-meso-2,6-diaminopimeloyl-D-ala-D-ala [cytosol] → 2 H+ [cytosol] + 2 Undecaprenyl diphosphate [cytosol] + Two linked disacharide pentapeptide murein units (uncrosslinked, middle of chain) [periplasm]
   Genes: WP_052005129.1

2. Murein D,D-carboxypeptidase (murein5p5p) (periplasm) (MDDCP3pp), EC 3.4.16.4
   H2O + Two linked disacharide pentapeptide murein units (uncrosslinked, middle of chain) → D-Alanine + Two linked disacharide pentapeptide and tetrapeptide murein units (uncrosslinked, middle of chain)  (periplasm)
   Genes: WP_052004573.1

3. Murein D,D-carboxypeptidase (murein5p4p) (periplasm) (MDDCP4pp), EC 3.4.16.4
   H2O + Two linked disacharide pentapeptide and tetrapeptide murein units (uncrosslinked, middle of chain) → D-Alanine + Two linked disacharide tetrapeptide murein units (uncrosslinked, middle of chain)  (periplasm)
   Genes: WP_052004573.1

4. Murein L,D-carboxypeptidase (murein4p4p) (periplasm) (MLDCP1Bpp), EC 3.4.17.13
   H2O + Two linked disacharide tetrapeptide murein units (uncrosslinked, middle of chain) → D-Alanine + Two linked disacharide tetrapeptide and tripeptide murein units (uncrosslinked, middle of chain)  (periplasm)

Genes: WP_052004573.1, WP_052005129.1